Adenosylcobalamin biosynthesis in Succiniclasticum ruminis DSM 9236

Class: Cofactor biosynthesis. Proteins placed by automatic annotation (unreviewed entries).

Sub-pathway: cob(II)yrinate a,c-diamide from sirohydrochlorin (anaerobic route)
Step 6 of 10: cobalt-precorrin-5B (C(1))-methyltransferase (EC 2.1.1.195). Genes: cbiD (SAMN05216245_11213, A0A1I2CBK0)
  Co-precorrin-5B + S-adenosyl-L-methionine = Co-precorrin-6A + S-adenosyl-L-homocysteine [RHEA:26285]
Step 10 of 10: cobyrinate a,c-diamide synthase (glutamine-hydrolyzing) (EC 6.3.5.11). Genes: cbiA (SAMN05216245_11220, A0A1I2CBY8)
  cob(II)yrinate + 2 L-glutamine + 2 ATP + 2 H2O = cob(II)yrinate a,c diamide + 2 L-glutamate + 2 ADP + 2 phosphate + 2 H(+) [RHEA:26289]

Sub-pathway: adenosylcobalamin from cob(II)yrinate a,c-diamide
Step 2 of 7: corrinoid adenosyltransferase (EC 2.5.1.17). Genes: SAMN05216245_10241 (A0A1I1Y5G6)
  2 cob(II)yrinate a,c diamide + reduced [electron-transfer flavoprotein] + 2 ATP = 2 adenosylcob(III)yrinate a,c-diamide + 2 triphosphate + oxidized [electron-transfer flavoprotein] + 3 H(+) [RHEA:11528]
  2 cob(II)alamin + reduced [electron-transfer flavoprotein] + 2 ATP = 2 adenosylcob(III)alamin + 2 triphosphate + oxidized [electron-transfer flavoprotein] + 3 H(+) [RHEA:28671]
Step 5 of 7: adenosylcobinamide-phosphate guanylyltransferase (EC 2.7.7.62); adenosylcobinamide kinase (EC 2.7.1.156). Genes: SAMN05216245_10242 (A0A1I1Y5I8)
  adenosylcob(III)inamide phosphate + GTP + H(+) = adenosylcob(III)inamide-GDP + diphosphate [RHEA:22712]
  adenosylcob(III)inamide + ATP = adenosylcob(III)inamide phosphate + ADP + H(+) [RHEA:15769]
  adenosylcob(III)inamide + GTP = adenosylcob(III)inamide phosphate + GDP + H(+) [RHEA:15765]
Step 7 of 7: adenosylcobinamide-GDP ribazoletransferase (EC 2.7.8.26). Genes: cobS (SAMN05216245_10244, A0A1I1Y764)
  alpha-ribazole + adenosylcob(III)inamide-GDP = adenosylcob(III)alamin + GMP + H(+) [RHEA:16049]
  alpha-ribazole 5'-phosphate + adenosylcob(III)inamide-GDP = adenosylcob(III)alamin 5'-phosphate + GMP + H(+) [RHEA:23560]

Not placed at a step:
Member: threonine-phosphate decarboxylase (EC 4.1.1.81). Genes: SAMN05216245_11222 (A0A1I2CCA2)
  O-phospho-L-threonine + H(+) = (R)-1-aminopropan-2-yl phosphate + CO2 [RHEA:11492]
Other members. Genes: SAMN05216245_11214 (A0A1I2CBI8), SAMN05216245_11217 (A0A1I2CBR2), SAMN05216245_11215 (A0A1I2CBY6), SAMN05216245_11219 (A0A1I2CCA0), SAMN05216245_11226 (A0A1I2CCC2), cobQ (SAMN05216245_11224, A0A1I2CCE6), cobD (SAMN05216245_11221, A0A1I2CDG4), SAMN05216245_11218 (A0A1I2CDQ5)
